Selenocysteinyl-tRNA(Sec) biosynthesis in Sipha flava

Class: Aminoacyl-tRNA biosynthesis. Proteins placed by automatic annotation (unreviewed entries).

Sub-pathway: selenocysteinyl-tRNA(Sec) from L-seryl-tRNA(Sec) (archaeal/eukaryal route)
Step 2 of 2: O-phospho-L-seryl-tRNA(Sec):L-selenocysteinyl-tRNA synthase (EC 2.9.1.2). Genes: LOC112687328 (A0A2S2PV46)
  O-phospho-L-seryl-tRNA(Sec) + selenophosphate + H2O = L-selenocysteinyl-tRNA(Sec) + 2 phosphate [RHEA:25041]
